MapMan bin: Cellular respiration > glycolysis > cytosolic glycolysis > phosphofructokinase activities > ATP-dependent phosphofructokinase
Species: Phyllostachys edulis
Database: MapMan bin assignment (PLAZA 5.0)
Identifier: 2.1.1.1.1
Parent bin: Cellular respiration > glycolysis > cytosolic glycolysis > phosphofructokinase activities

Genes assigned to this bin (9):
- PH02Gene06295
- PH02Gene08200
- PH02Gene25553
- PH02Gene14943
- PH02Gene19471
- PH02Gene40103
- PH02Gene08036
- PH02Gene24841
- PH02Gene36929
